Bradyrhizobium sp. S2-11-4

Carbohydrate-active enzymes of this genome, by CAZy family (locus or protein name [GenBank protein]).
Taxonomy ID: 2840473
Lineage: cellular organisms; Bacteria; Pseudomonadati; Pseudomonadota; Alphaproteobacteria; Hyphomicrobiales; Nitrobacteraceae; Bradyrhizobium; unclassified Bradyrhizobium
Glycoside Hydrolases (GH) in 29 proteins; GlycosylTransferases (GT) in 45 proteins; Carbohydrate Esterases (CE) in 6 proteins; Carbohydrate-Binding Modules (CBM) in 4 proteins

GH1 (2): KMZ93_05575 [QWG25854.1]; KMZ93_19440 [QWG22142.1]
GH3 (1): KMZ93_13725 (NagZ) [QWG21116.1]
GH4 (1): KMZ93_10795 [QWG25320.1]
GH13 (2): KMZ93_06200 (TreS) [QWG24493.1]; KMZ93_06205 [QWG24494.1]
GH17 (1): KMZ93_14135 [QWG21187.1]
GH17+GT2 (1): KMZ93_14125 [QWG21185.1]
GH23 (4): KMZ93_12300 [QWG25591.1]; KMZ93_06735 [QWG24589.1]; KMZ93_11310 [QWG25413.1]; KMZ93_12560 [QWG25641.1]
GH50 (1): KMZ93_19435 (fragment) [QWG22141.1]
GH77 (1): KMZ93_06210 (MalQ) [QWG24495.1]
GH102 (1): KMZ93_00955 [QWG25789.1]
GH103 (7): KMZ93_23525 [QWG26119.1]; KMZ93_21175 [QWG22455.1]; KMZ93_13840 [QWG21137.1]; KMZ93_15275 [QWG21385.1]; KMZ93_06610 [QWG24566.1]; KMZ93_05460 [QWG25853.1]; KMZ93_05465 [QWG24361.1]
GH130 (1): KMZ93_07220 [QWG24678.1]
GHnc (1): KMZ93_06395 [QWG24528.1]
GT2 (9): KMZ93_10850 [QWG25331.1]; KMZ93_07930 [QWG24806.1]; KMZ93_09665 [QWG25116.1]; KMZ93_19540 [QWG22157.1]; KMZ93_21015 [QWG22428.1]; KMZ93_14725 [QWG21290.1]; KMZ93_09155 [QWG25021.1]; KMZ93_22720 [QWG22738.1]; KMZ93_22500 [QWG22697.1]
GT4 (10): KMZ93_09655 [QWG25114.1]; KMZ93_09245 [QWG25037.1]; KMZ93_09570 [QWG25097.1]; KMZ93_12945 [QWG25711.1]; KMZ93_09445 [QWG25074.1]; KMZ93_07225 [QWG24679.1]; KMZ93_09645 [QWG25112.1]; KMZ93_09790 [QWG25138.1]; KMZ93_06795 [QWG25874.1]; KMZ93_09540 (fragment) [QWG25091.1]
GT4+GTnc (1): KMZ93_09485 [QWG25081.1]
GT5 (1): KMZ93_19175 (GlgA) [QWG22091.1]
GT9 (1): KMZ93_09460 (WaaF) [QWG25077.1]
GT19 (1): KMZ93_13450 (LpxB) [QWG25968.1]
GT20 (1): KMZ93_02470 [QWG23830.1]
GT26 (2): KMZ93_07935 [QWG24807.1]; KMZ93_22750 [QWG22742.1]
GT28 (1): KMZ93_07000 (MurG) [QWG24637.1]
GT30 (1): KMZ93_22445 [QWG22688.1]
GT32 (1): KMZ93_01715 [QWG23692.1]
GT35 (1): KMZ93_24835 [QWG23133.1]
GT39 (1): KMZ93_21350 [QWG26094.1]
GT51 (5): KMZ93_25840 [QWG23310.1]; KMZ93_15540 [QWG21429.1]; KMZ93_25630 (MtgA) [QWG23270.1]; KMZ93_14740 (PbpC) [QWG21293.1]; KMZ93_17855 [QWG21848.1]
GT84+GH189+GH94 (1): KMZ93_19740 [QWG22194.1]
GT119 (1): KMZ93_06995 (FtsW) [QWG24636.1]
GT121 (3): KMZ93_06915 [QWG24621.1]; KMZ93_06920 [QWG24622.1]; KMZ93_09255 [QWG25039.1]
GTnc (2): KMZ93_20780 [QWG22384.1]; KMZ93_22715 [QWG22737.1]
CE4 (5): KMZ93_01370 [QWG23630.1]; KMZ93_12180 [QWG25569.1]; KMZ93_12185 [QWG25953.1]; KMZ93_15970 [QWG21503.1]; KMZ93_19100 (PuuE) [QWG22077.1]
CE11 (1): KMZ93_07045 [QWG24645.1]
CBM48+GH13 (3): KMZ93_06195 (GlgB) [QWG24492.1]; KMZ93_06190 (GlgX) [QWG24491.1]; KMZ93_06185 (TreZ) [QWG24490.1]
CBM50+CBM50 (1): KMZ93_13785 [QWG21127.1]